One subsystem of Lelliottia_amnigena_S32_bc32_testmultiplegenomes (TheMEMOLab/SalmonMicrobialGenomeAtlas_SMGA), a genome-scale metabolic model of Lelliottia amnigena: 101 reactions and 23 genes.

- 10-methyl-3-hydroxy-dodecanoyl-ACP -> 10-methyl-trans-dodec-2-enoyl-ACP + H2O in the cytosol. 10-methyl-3-hydroxy-dodecanoyl-ACP hydro-lyase, encoded by (Lelliottia_amnigena_S32_bc32__testmultiplegenomes.RAST.CDS.1655 or Lelliottia_amnigena_S32_bc32__testmultiplegenomes.RAST.CDS.1654) or Lelliottia_amnigena_S32_bc32__testmultiplegenomes.RAST.CDS.838.
- 10-methyl-trans-dodec-2-enoyl-ACP + H+ + NADH -> 10-methyl-dodecanoyl-ACP + NAD+ in the cytosol. 10-methyl-trans-dodec-2-enoyl-ACPNAD+ oxidoreductase (A-specific), encoded by Lelliottia_amnigena_S32_bc32__testmultiplegenomes.RAST.CDS.5386.
- 11-methyl-3-hydroxy-dodecanoyl-ACP -> 11-methyl-trans-dodec-2-enoyl-ACP + H2O in the cytosol. 11-methyl-3-hydroxy-dodecanoyl-ACP hydro-lyase, encoded by Lelliottia_amnigena_S32_bc32__testmultiplegenomes.RAST.CDS.838 or (Lelliottia_amnigena_S32_bc32__testmultiplegenomes.RAST.CDS.1655 or Lelliottia_amnigena_S32_bc32__testmultiplegenomes.RAST.CDS.1654).
- 11-methyl-trans-dodec-2-enoyl-ACP + H+ + NADH -> 11-methyl-dodecanoyl-ACP + NAD+ in the cytosol. 11-methyl-trans-dodec-2-enoyl-ACPNAD+ oxidoreductase (A-specific), encoded by Lelliottia_amnigena_S32_bc32__testmultiplegenomes.RAST.CDS.5386.
- (R)-3-hydroxy-cis-dodec-5-enoyl-[acyl-carrier protein] -> H2O + trans-3-cis-5-dodecenoyl-[acyl-carrier protein] in the cytosol. 3-hydroxyacyl-[acyl-carrier-protein] dehydratase (n-C12:1) (EC 4.2.1.61), encoded by Lelliottia_amnigena_S32_bc32__testmultiplegenomes.RAST.CDS.838 or (Lelliottia_amnigena_S32_bc32__testmultiplegenomes.RAST.CDS.1654 or Lelliottia_amnigena_S32_bc32__testmultiplegenomes.RAST.CDS.1655).
- 12-methyl-3-hydroxy-tetra-decanoyl-ACP -> 12-methyl-trans-tetra-dec-2-enoyl-ACP + H2O in the cytosol. 12-methyl-3-hydroxy-tetra-decanoyl-ACP hydro-lyase, encoded by Lelliottia_amnigena_S32_bc32__testmultiplegenomes.RAST.CDS.838.
- 12-methyl-trans-tetra-dec-2-enoyl-ACP + H+ + NADH -> 12-methyl-tetra-decanoyl-ACP + NAD+ in the cytosol. 12-methyl-trans-tetra-dec-2-enoyl-ACPNAD+ oxidoreductase (A-specific), encoded by Lelliottia_amnigena_S32_bc32__testmultiplegenomes.RAST.CDS.5386.
- 13-methyl-3-hydroxy-tetra-decanoyl-ACP -> 13-methyl-trans-tetra-dec-2-enoyl-ACP + H2O in the cytosol. 13-methyl-3-hydroxy-tetra-decanoyl-ACP hydro-lyase, encoded by Lelliottia_amnigena_S32_bc32__testmultiplegenomes.RAST.CDS.838.
- 13-methyl-trans-tetra-dec-2-enoyl-ACP + H+ + NADH -> 13-methyl-tetra-decanoyl-ACP + NAD+ in the cytosol. 13-methyl-trans-tetra-dec-2-enoyl-ACPNAD+ oxidoreductase (A-specific), encoded by Lelliottia_amnigena_S32_bc32__testmultiplegenomes.RAST.CDS.5386.
- (R)-3-hydroxy-cis-myristol-7-eoyl-[acyl-carrier protein] -> H2O + trans-3-cis-7-myristoleoyl-[acyl-carrier protein] in the cytosol. 3-hydroxyacyl-[acyl-carrier-protein] dehydratase (n-C14:1) (EC 4.2.1.61), encoded by (Lelliottia_amnigena_S32_bc32__testmultiplegenomes.RAST.CDS.1655 or Lelliottia_amnigena_S32_bc32__testmultiplegenomes.RAST.CDS.1654) or Lelliottia_amnigena_S32_bc32__testmultiplegenomes.RAST.CDS.838.
- 14-methyl-3-hydroxy-hexa-decanoyl-ACP -> 14-methyl-trans-hexa-dec-2-enoyl-ACP + H2O in the cytosol. 14-methyl-3-hydroxy-hexa-decanoyl-ACP hydro-lyase, encoded by (Lelliottia_amnigena_S32_bc32__testmultiplegenomes.RAST.CDS.1654 or Lelliottia_amnigena_S32_bc32__testmultiplegenomes.RAST.CDS.1655) or Lelliottia_amnigena_S32_bc32__testmultiplegenomes.RAST.CDS.838.
- 14-methyl-trans-hexa-dec-2-enoyl-ACP + H+ + NADH -> 14-methyl-hexa-decanoyl-ACP + NAD+ in the cytosol. 14-methyl-trans-hexa-dec-2-enoyl-ACPNAD+ oxidoreductase (A-specific), encoded by Lelliottia_amnigena_S32_bc32__testmultiplegenomes.RAST.CDS.5386.
- 15-methyl-3-hydroxy-hexa-decanoyl-ACP -> 15-methyl-trans-hexa-dec-2-enoyl-ACP + H2O in the cytosol. 15-methyl-3-hydroxy-hexa-decanoyl-ACP hydro-lyase, encoded by Lelliottia_amnigena_S32_bc32__testmultiplegenomes.RAST.CDS.838 or (Lelliottia_amnigena_S32_bc32__testmultiplegenomes.RAST.CDS.1655 or Lelliottia_amnigena_S32_bc32__testmultiplegenomes.RAST.CDS.1654).
- 15-methyl-trans-hexa-dec-2-enoyl-ACP + H+ + NADH -> 15-methyl-hexa-decanoyl-ACP + NAD+ in the cytosol. 15-methyl-trans-hexa-dec-2-enoyl-ACPNAD+ oxidoreductase (A-specific), encoded by Lelliottia_amnigena_S32_bc32__testmultiplegenomes.RAST.CDS.5386.
- (R)-3-hydroxy-cis-palm-9-eoyl-[acyl-carrier protein] -> H2O + trans-3-cis-9-palmitoleoyl-[acyl-carrier protein] in the cytosol. 3-hydroxyacyl-[acyl-carrier-protein] dehydratase (n-C16:1) (EC 4.2.1.61), encoded by Lelliottia_amnigena_S32_bc32__testmultiplegenomes.RAST.CDS.838.
- (R)-3-hydroxy-cis-vacc-11-enoyl-[acyl-carrier protein] -> H2O + trans-3-cis-11-vacceoyl-[acyl-carrier protein] in the cytosol. 3-hydroxyacyl-[acyl-carrier-protein] dehydratase (n-C18:1) (EC 4.2.1.61), encoded by Lelliottia_amnigena_S32_bc32__testmultiplegenomes.RAST.CDS.838.
- 4-methyl-3-hydroxy-hexanoyl-ACP -> 4-methyl-trans-hex-2-enoyl-ACP + H2O in the cytosol. 4-methyl-3-hydroxy-hexanoyl-ACP hydro-lyase, encoded by (Lelliottia_amnigena_S32_bc32__testmultiplegenomes.RAST.CDS.1654 or Lelliottia_amnigena_S32_bc32__testmultiplegenomes.RAST.CDS.1655) or Lelliottia_amnigena_S32_bc32__testmultiplegenomes.RAST.CDS.838.
- 4-methyl-trans-hex-2-enoyl-ACP + H+ + NADH -> 4-methyl-hexanoyl-ACP + NAD+ in the cytosol. 4-methyl-trans-hex-2-enoyl-ACPNAD+ oxidoreductase (A-specific), encoded by Lelliottia_amnigena_S32_bc32__testmultiplegenomes.RAST.CDS.5386.
- 5-methyl-3-hydroxy-hexanoyl-ACP -> 5-methyl-trans-hex-2-enoyl-ACP + H2O in the cytosol. 5-methyl-3-hydroxy-hexanoyl-ACP hydro-lyase, encoded by (Lelliottia_amnigena_S32_bc32__testmultiplegenomes.RAST.CDS.1654 or Lelliottia_amnigena_S32_bc32__testmultiplegenomes.RAST.CDS.1655) or Lelliottia_amnigena_S32_bc32__testmultiplegenomes.RAST.CDS.838.
- 5-methyl-trans-hex-2-enoyl-ACP + H+ + NADH -> 5-methyl-hexanoyl-ACP + NAD+ in the cytosol. 5-methyl-trans-hex-2-enoyl-ACPNAD+ oxidoreductase (A-specific), encoded by Lelliottia_amnigena_S32_bc32__testmultiplegenomes.RAST.CDS.5386.
- 6-methyl-3-hydroxy-octanoyl-ACP -> 6-methyl-trans-oct-2-enoyl-ACP + H2O in the cytosol. 6-methyl-3-hydroxy-octanoyl-ACP hydro-lyase, encoded by Lelliottia_amnigena_S32_bc32__testmultiplegenomes.RAST.CDS.838.
- 6-methyl-trans-oct-2-enoyl-ACP + H+ + NADH -> 6-methyl-octanoyl-ACP + NAD+ in the cytosol. 6-methyl-trans-oct-2-enoyl-ACPNAD+ oxidoreductase (A-specific), encoded by Lelliottia_amnigena_S32_bc32__testmultiplegenomes.RAST.CDS.5386.
- 7-methyl-3-hydroxy-octanoyl-ACP -> 7-methyl-trans-oct-2-enoyl-ACP + H2O in the cytosol. 7-methyl-3-hydroxy-octanoyl-ACP hydro-lyase, encoded by (Lelliottia_amnigena_S32_bc32__testmultiplegenomes.RAST.CDS.1655 or Lelliottia_amnigena_S32_bc32__testmultiplegenomes.RAST.CDS.1654) or Lelliottia_amnigena_S32_bc32__testmultiplegenomes.RAST.CDS.838.
- 7-methyl-trans-oct-2-enoyl-ACP + H+ + NADH -> 7-methyl-octanoyl-ACP + NAD+ in the cytosol. 7-methyl-trans-oct-2-enoyl-ACPNAD+ oxidoreductase (A-specific), encoded by Lelliottia_amnigena_S32_bc32__testmultiplegenomes.RAST.CDS.5386.
- 8-methyl-3-hydroxy-decanoyl-ACP -> 8-methyl-trans-dec-2-enoyl-ACP + H2O in the cytosol. 8-methyl-3-hydroxy-decanoyl-ACP hydro-lyase, encoded by Lelliottia_amnigena_S32_bc32__testmultiplegenomes.RAST.CDS.838.
- 8-methyl-trans-dec-2-enoyl-ACP + H+ + NADH -> 8-methyl-decanoyl-ACP + NAD+ in the cytosol. 8-methyl-trans-dec-2-enoyl-ACPNAD+ oxidoreductase (A-specific), encoded by Lelliottia_amnigena_S32_bc32__testmultiplegenomes.RAST.CDS.5386.
- 9-methyl-3-hydroxy-decanoyl-ACP -> 9-methyl-trans-dec-2-enoyl-ACP + H2O in the cytosol. 9-methyl-3-hydroxy-decanoyl-ACP hydro-lyase, encoded by Lelliottia_amnigena_S32_bc32__testmultiplegenomes.RAST.CDS.838.
- 9-methyl-trans-dec-2-enoyl-ACP + H+ + NADH -> 9-methyl-decanoyl-ACP + NAD+ in the cytosol. 9-methyl-trans-dec-2-enoyl-ACPNAD+ oxidoreductase (A-specific), encoded by Lelliottia_amnigena_S32_bc32__testmultiplegenomes.RAST.CDS.5386.
- FAD + Hexanoyl-CoA (n-C6:0CoA) <-> FADH2 + trans-Hex-2-enoyl-CoA in the cytosol. acyl-CoA dehydrogenase (hexanoyl-CoA) (EC 1.3.99.3), encoded by Lelliottia_amnigena_S32_bc32__testmultiplegenomes.RAST.CDS.1606.
- (S)-3-Hydroxyhexanoyl-CoA <-> H2O + trans-Hex-2-enoyl-CoA in the cytosol. 3-hydroxyacyl-CoA dehydratase (3-hydroxyhexanoyl-CoA) (EC 4.2.1.17, 4.2.1.74), encoded by Lelliottia_amnigena_S32_bc32__testmultiplegenomes.RAST.CDS.2912 or Lelliottia_amnigena_S32_bc32__testmultiplegenomes.RAST.CDS.2909 or Lelliottia_amnigena_S32_bc32__testmultiplegenomes.RAST.CDS.4414 or Lelliottia_amnigena_S32_bc32__testmultiplegenomes.RAST.CDS.4413 or Lelliottia_amnigena_S32_bc32__testmultiplegenomes.RAST.CDS.2910 or Lelliottia_amnigena_S32_bc32__testmultiplegenomes.RAST.CDS.4415 or Lelliottia_amnigena_S32_bc32__testmultiplegenomes.RAST.CDS.2908 or Lelliottia_amnigena_S32_bc32__testmultiplegenomes.RAST.CDS.2911.
- FAD + Octanoyl-CoA (n-C8:0CoA) <-> FADH2 + trans-Oct-2-enoyl-CoA in the cytosol. acyl-CoA dehydrogenase (octanoyl-CoA) (EC 1.3.3.6, 1.3.8.7, 1.3.8.8), encoded by Lelliottia_amnigena_S32_bc32__testmultiplegenomes.RAST.CDS.1606.
- (S)-3-Hydroxyoctanoyl-CoA <-> H2O + trans-Oct-2-enoyl-CoA in the cytosol. 3-hydroxyacyl-CoA dehydratase (3-hydroxyoctanoyl-CoA) (EC 4.2.1.17, 4.2.1.74), encoded by Lelliottia_amnigena_S32_bc32__testmultiplegenomes.RAST.CDS.4413 or Lelliottia_amnigena_S32_bc32__testmultiplegenomes.RAST.CDS.4414 or Lelliottia_amnigena_S32_bc32__testmultiplegenomes.RAST.CDS.2909 or Lelliottia_amnigena_S32_bc32__testmultiplegenomes.RAST.CDS.2912 or Lelliottia_amnigena_S32_bc32__testmultiplegenomes.RAST.CDS.2908 or Lelliottia_amnigena_S32_bc32__testmultiplegenomes.RAST.CDS.2911 or Lelliottia_amnigena_S32_bc32__testmultiplegenomes.RAST.CDS.4415 or Lelliottia_amnigena_S32_bc32__testmultiplegenomes.RAST.CDS.2910.
- Decanoyl-CoA (n-C10:0CoA) + FAD <-> trans-Dec-2-enoyl-CoA + FADH2 in the cytosol. acyl-CoA dehydrogenase (decanoyl-CoA) (EC 1.3.99.3), encoded by Lelliottia_amnigena_S32_bc32__testmultiplegenomes.RAST.CDS.1606.
- (S)-3-Hydroxydecanoyl-CoA <-> trans-Dec-2-enoyl-CoA + H2O in the cytosol. 3-hydroxyacyl-CoA dehydratase (3-hydroxydecanoyl-CoA) (EC 4.2.1.17, 4.2.1.74), encoded by Lelliottia_amnigena_S32_bc32__testmultiplegenomes.RAST.CDS.2912 or Lelliottia_amnigena_S32_bc32__testmultiplegenomes.RAST.CDS.4414 or Lelliottia_amnigena_S32_bc32__testmultiplegenomes.RAST.CDS.4413 or Lelliottia_amnigena_S32_bc32__testmultiplegenomes.RAST.CDS.2909 or Lelliottia_amnigena_S32_bc32__testmultiplegenomes.RAST.CDS.4415 or Lelliottia_amnigena_S32_bc32__testmultiplegenomes.RAST.CDS.2910 or Lelliottia_amnigena_S32_bc32__testmultiplegenomes.RAST.CDS.2911 or Lelliottia_amnigena_S32_bc32__testmultiplegenomes.RAST.CDS.2908.
- 10-methyl-trans-undec-2-enoyl-ACP + H+ + NADH -> 10-methyl-undecanoyl-ACP + NAD+ in the cytosol. 10-methyl-trans-undec-2-enoyl-ACPNAD+ oxidoreductase (A-specific), encoded by Lelliottia_amnigena_S32_bc32__testmultiplegenomes.RAST.CDS.5386.
- 12-methyl-trans-tridec-2-enoyl-ACP + H+ + NADH -> 12-methyl-tridecanoyl-ACP + NAD+ in the cytosol. 12-methyl-trans-tridec-2-enoyl-ACPNAD+ oxidoreductase (A-specific), encoded by Lelliottia_amnigena_S32_bc32__testmultiplegenomes.RAST.CDS.5386.
- 14-methyl-trans-pentadec-2-enoyl-ACP + H+ + NADH -> 14-methyl-pentadecanoyl-ACP + NAD+ in the cytosol. 14-methyl-trans-pentadec-2-enoyl-ACPNAD+ oxidoreductase (A-specific), encoded by Lelliottia_amnigena_S32_bc32__testmultiplegenomes.RAST.CDS.5386.
- 4-methyl-trans-pent-2-enoyl-ACP + H+ + NADH -> 4-methyl-pentanoyl-ACP + NAD+ in the cytosol. 4-methyl-trans-pent-2-enoyl-ACPNAD+ oxidoreductase (A-specific), encoded by Lelliottia_amnigena_S32_bc32__testmultiplegenomes.RAST.CDS.5386.
- 6-methyl-trans-hept-2-enoyl-ACP + H+ + NADH -> 6-methyl-heptanoyl-ACP + NAD+ in the cytosol. 6-methyl-trans-hept-2-enoyl-ACPNAD+ oxidoreductase (A-specific), encoded by Lelliottia_amnigena_S32_bc32__testmultiplegenomes.RAST.CDS.5386.
- 8-methyl-trans-non-2-enoyl-ACP + H+ + NADH -> 8-methyl-nonanoyl-ACP + NAD+ in the cytosol. 8-methyl-trans-non-2-enoyl-ACPNAD+ oxidoreductase (A-specific), encoded by Lelliottia_amnigena_S32_bc32__testmultiplegenomes.RAST.CDS.5386.
- 2-Methylprop-2-enoyl-CoA + H2O -> (S)-3-Hydroxyisobutyryl-CoA in the cytosol. 3-hydroxyacyl-CoA dehydratase (3-hydroxyisobutyryl-CoA) (EC 4.2.1.17), encoded by Lelliottia_amnigena_S32_bc32__testmultiplegenomes.RAST.CDS.2908 or Lelliottia_amnigena_S32_bc32__testmultiplegenomes.RAST.CDS.2911 or Lelliottia_amnigena_S32_bc32__testmultiplegenomes.RAST.CDS.4415 or Lelliottia_amnigena_S32_bc32__testmultiplegenomes.RAST.CDS.2910 or Lelliottia_amnigena_S32_bc32__testmultiplegenomes.RAST.CDS.4413 or Lelliottia_amnigena_S32_bc32__testmultiplegenomes.RAST.CDS.4414 or Lelliottia_amnigena_S32_bc32__testmultiplegenomes.RAST.CDS.2909 or Lelliottia_amnigena_S32_bc32__testmultiplegenomes.RAST.CDS.2912.
- (S)-3-Hydroxydodecanoyl-CoA <-> trans-Dodec-2-enoyl-CoA + H2O in the cytosol. 3-hydroxyacyl-CoA dehydratase (3-hydroxydodecanoyl-CoA) (EC 4.2.1.17, 4.2.1.74), encoded by Lelliottia_amnigena_S32_bc32__testmultiplegenomes.RAST.CDS.2909 or Lelliottia_amnigena_S32_bc32__testmultiplegenomes.RAST.CDS.4413 or Lelliottia_amnigena_S32_bc32__testmultiplegenomes.RAST.CDS.4414 or Lelliottia_amnigena_S32_bc32__testmultiplegenomes.RAST.CDS.2912 or Lelliottia_amnigena_S32_bc32__testmultiplegenomes.RAST.CDS.2908 or Lelliottia_amnigena_S32_bc32__testmultiplegenomes.RAST.CDS.2911 or Lelliottia_amnigena_S32_bc32__testmultiplegenomes.RAST.CDS.4415 or Lelliottia_amnigena_S32_bc32__testmultiplegenomes.RAST.CDS.2910.
- (S)-3-Hydroxytetradecanoyl-CoA <-> H2O + trans-Tetradec-2-enoyl-CoA in the cytosol. 3-hydroxyacyl-CoA dehydratase (3-hydroxytetradecanoyl-CoA) (EC 4.2.1.17, 4.2.1.74), encoded by Lelliottia_amnigena_S32_bc32__testmultiplegenomes.RAST.CDS.2912 or Lelliottia_amnigena_S32_bc32__testmultiplegenomes.RAST.CDS.2909 or Lelliottia_amnigena_S32_bc32__testmultiplegenomes.RAST.CDS.4413 or Lelliottia_amnigena_S32_bc32__testmultiplegenomes.RAST.CDS.4414 or Lelliottia_amnigena_S32_bc32__testmultiplegenomes.RAST.CDS.2910 or Lelliottia_amnigena_S32_bc32__testmultiplegenomes.RAST.CDS.4415 or Lelliottia_amnigena_S32_bc32__testmultiplegenomes.RAST.CDS.2908 or Lelliottia_amnigena_S32_bc32__testmultiplegenomes.RAST.CDS.2911.
- FAD + Tetradecanoyl-CoA (n-C14:0CoA) <-> FADH2 + trans-Tetradec-2-enoyl-CoA in the cytosol. acyl-CoA dehydrogenase (tetradecanoyl-CoA) (EC 1.3.3.6, 1.3.8.7, 1.3.8.8), encoded by Lelliottia_amnigena_S32_bc32__testmultiplegenomes.RAST.CDS.1606.
- (S)-3-Hydroxyhexadecanoyl-CoA <-> H2O + trans-Hexadec-2-enoyl-CoA in the cytosol. 3-hydroxyacyl-CoA dehydratase (3-hydroxyhexadecanoyl-CoA) (EC 4.2.1.17, 4.2.1.74), encoded by Lelliottia_amnigena_S32_bc32__testmultiplegenomes.RAST.CDS.2912 or Lelliottia_amnigena_S32_bc32__testmultiplegenomes.RAST.CDS.4414 or Lelliottia_amnigena_S32_bc32__testmultiplegenomes.RAST.CDS.4413 or Lelliottia_amnigena_S32_bc32__testmultiplegenomes.RAST.CDS.2909 or Lelliottia_amnigena_S32_bc32__testmultiplegenomes.RAST.CDS.4415 or Lelliottia_amnigena_S32_bc32__testmultiplegenomes.RAST.CDS.2910 or Lelliottia_amnigena_S32_bc32__testmultiplegenomes.RAST.CDS.2908 or Lelliottia_amnigena_S32_bc32__testmultiplegenomes.RAST.CDS.2911.
- FAD + Palmitoyl-CoA (n-C16:0CoA) <-> FADH2 + trans-Hexadec-2-enoyl-CoA in the cytosol. acyl-CoA dehydrogenase (hexadecanoyl-CoA) (EC 1.3.3.6, 1.3.8.7, 1.3.8.8), encoded by Lelliottia_amnigena_S32_bc32__testmultiplegenomes.RAST.CDS.1606.
- 2-methylcrotonoyl-CoA(4-) + H2O <-> (2S,3S)-3-hydroxy-2-methylbutanoyl-CoA(4-) in the cytosol. 2-Methylprop-2-enoyl-CoA (2-Methylbut-2-enoyl-CoA), encoded by Lelliottia_amnigena_S32_bc32__testmultiplegenomes.RAST.CDS.2911 or Lelliottia_amnigena_S32_bc32__testmultiplegenomes.RAST.CDS.2908 or Lelliottia_amnigena_S32_bc32__testmultiplegenomes.RAST.CDS.2910 or Lelliottia_amnigena_S32_bc32__testmultiplegenomes.RAST.CDS.4415 or Lelliottia_amnigena_S32_bc32__testmultiplegenomes.RAST.CDS.4413 or Lelliottia_amnigena_S32_bc32__testmultiplegenomes.RAST.CDS.4414 or Lelliottia_amnigena_S32_bc32__testmultiplegenomes.RAST.CDS.2909 or Lelliottia_amnigena_S32_bc32__testmultiplegenomes.RAST.CDS.2912.
- (2S,3S)-3-hydroxy-2-methylbutanoyl-CoA(4-) + NAD+ <-> 2-methylacetoacetyl-CoA(4-) + H+ + NADH in the cytosol. 3-hydroxyacyl-CoA dehydrogenase (2-Methylacetoacetyl-CoA) (EC 1.1.1.178, 1.1.1.35), encoded by Lelliottia_amnigena_S32_bc32__testmultiplegenomes.RAST.CDS.2908 or Lelliottia_amnigena_S32_bc32__testmultiplegenomes.RAST.CDS.2911 or Lelliottia_amnigena_S32_bc32__testmultiplegenomes.RAST.CDS.4415 or Lelliottia_amnigena_S32_bc32__testmultiplegenomes.RAST.CDS.2910 or Lelliottia_amnigena_S32_bc32__testmultiplegenomes.RAST.CDS.4413 or Lelliottia_amnigena_S32_bc32__testmultiplegenomes.RAST.CDS.4414 or Lelliottia_amnigena_S32_bc32__testmultiplegenomes.RAST.CDS.2909 or Lelliottia_amnigena_S32_bc32__testmultiplegenomes.RAST.CDS.2912.
- ATP + CoA + tetradecanoate (n-C14:0) -> AMP + Diphosphate + Tetradecanoyl-CoA (n-C14:0CoA) in the cytosol. Fatty-Acid- Coenzyme A Ligase (Tetradecanoate), encoded by Lelliottia_amnigena_S32_bc32__testmultiplegenomes.RAST.CDS.269 or Lelliottia_amnigena_S32_bc32__testmultiplegenomes.RAST.CDS.5145.
- ATP + CoA + Hexadecanoate (n-C16:0) -> AMP + Palmitoyl-CoA (n-C16:0CoA) + Diphosphate in the cytosol. C160 Fatty Acid Activation, encoded by Lelliottia_amnigena_S32_bc32__testmultiplegenomes.RAST.CDS.269 or Lelliottia_amnigena_S32_bc32__testmultiplegenomes.RAST.CDS.5145.
- ATP + CoA + Hexadecenoate (n-C16:1) <-> AMP + Hexadecenoyl-CoA (n-C16:1CoA) + Diphosphate in the cytosol. Fatty-Acid- Coenzyme A Ligase (Hexadecenoate), encoded by Lelliottia_amnigena_S32_bc32__testmultiplegenomes.RAST.CDS.269 or Lelliottia_amnigena_S32_bc32__testmultiplegenomes.RAST.CDS.5145.
- ATP + CoA + octadecanoate (n-C18:0) -> AMP + Diphosphate + Stearoyl-CoA (n-C18:0CoA) in the cytosol. C180 Fatty Acid Activation, encoded by Lelliottia_amnigena_S32_bc32__testmultiplegenomes.RAST.CDS.269 or Lelliottia_amnigena_S32_bc32__testmultiplegenomes.RAST.CDS.5145.
- ATP + CoA + octadecenoate (n-C18:1) -> AMP + Octadecenoyl-CoA (n-C18:1CoA) + Diphosphate in the cytosol. C181 Fatty Acid Activation, encoded by Lelliottia_amnigena_S32_bc32__testmultiplegenomes.RAST.CDS.269 or Lelliottia_amnigena_S32_bc32__testmultiplegenomes.RAST.CDS.5145.
- ATP + CoA + Fatty acid (Anteiso-C15:0) <-> fa4coa,Anteiso-C15:0 CoA Anteisopentadecanoyl-CoA + AMP + Diphosphate in the cytosol. fatty-acid--CoA ligase (ANTEISO15), encoded by Lelliottia_amnigena_S32_bc32__testmultiplegenomes.RAST.CDS.269 or Lelliottia_amnigena_S32_bc32__testmultiplegenomes.RAST.CDS.5145.
- ATP + CoA + Fatty acid (Anteiso-C17:0) <-> fa12coa,Anteiso-C17:0 CoA Anteisoheptadecanoyl-CoA + AMP + Diphosphate in the cytosol. fatty-acid--CoA ligase (ANTEISO17), encoded by Lelliottia_amnigena_S32_bc32__testmultiplegenomes.RAST.CDS.5145 or Lelliottia_amnigena_S32_bc32__testmultiplegenomes.RAST.CDS.269.
- ATP + CoA + Fatty acid (Iso-C14:0) <-> AMP + fa1coa,Iso-C14:0 CoA Isotetradecanoyl-CoA + Diphosphate in the cytosol. fatty-acid--CoA ligase (ISO14), encoded by Lelliottia_amnigena_S32_bc32__testmultiplegenomes.RAST.CDS.269 or Lelliottia_amnigena_S32_bc32__testmultiplegenomes.RAST.CDS.5145.
- ATP + CoA + Fatty acid (Iso-C15:0) <-> AMP + fa3coa,Iso-C15:0 CoA Isopentadecanoyl-CoA + Diphosphate in the cytosol. fatty-acid--CoA ligase (ISO15), encoded by Lelliottia_amnigena_S32_bc32__testmultiplegenomes.RAST.CDS.5145 or Lelliottia_amnigena_S32_bc32__testmultiplegenomes.RAST.CDS.269.
- ATP + CoA + Fatty acid (iso-C16:0) <-> AMP + fa6coa,Iso-C16:0 CoA Isohexadecanoyl-CoA + Diphosphate in the cytosol. fatty-acid--CoA ligase (ISO16), encoded by Lelliottia_amnigena_S32_bc32__testmultiplegenomes.RAST.CDS.5145 or Lelliottia_amnigena_S32_bc32__testmultiplegenomes.RAST.CDS.269.
- ATP + CoA + Fatty acid (Iso-C17:0) <-> AMP + fa11coa, Iso-C17:0 CoA Isoheptadecanoyl-CoA + Diphosphate in the cytosol. fatty-acid--CoA ligase (ISO17), encoded by Lelliottia_amnigena_S32_bc32__testmultiplegenomes.RAST.CDS.5145 or Lelliottia_amnigena_S32_bc32__testmultiplegenomes.RAST.CDS.269.
- Acetoacetyl-CoA + H+ + NADH <-> (S)-3-hydroxybutanoyl-CoA(4-) + NAD+ in the cytosol. 3-hydroxyacyl-CoA dehydrogenase (acetoacetyl-CoA) (EC 1.1.1.35), encoded by (Lelliottia_amnigena_S32_bc32__testmultiplegenomes.RAST.CDS.2912 or Lelliottia_amnigena_S32_bc32__testmultiplegenomes.RAST.CDS.4414 or Lelliottia_amnigena_S32_bc32__testmultiplegenomes.RAST.CDS.4413 or Lelliottia_amnigena_S32_bc32__testmultiplegenomes.RAST.CDS.2909 or Lelliottia_amnigena_S32_bc32__testmultiplegenomes.RAST.CDS.4415 or Lelliottia_amnigena_S32_bc32__testmultiplegenomes.RAST.CDS.2910 or Lelliottia_amnigena_S32_bc32__testmultiplegenomes.RAST.CDS.2911 or Lelliottia_amnigena_S32_bc32__testmultiplegenomes.RAST.CDS.2908) or (Lelliottia_amnigena_S32_bc32__testmultiplegenomes.RAST.CDS.2912 or Lelliottia_amnigena_S32_bc32__testmultiplegenomes.RAST.CDS.4414 or Lelliottia_amnigena_S32_bc32__testmultiplegenomes.RAST.CDS.4413 or Lelliottia_amnigena_S32_bc32__testmultiplegenomes.RAST.CDS.2909 or Lelliottia_amnigena_S32_bc32__testmultiplegenomes.RAST.CDS.2910 or Lelliottia_amnigena_S32_bc32__testmultiplegenomes.RAST.CDS.4415 or Lelliottia_amnigena_S32_bc32__testmultiplegenomes.RAST.CDS.2908 or Lelliottia_amnigena_S32_bc32__testmultiplegenomes.RAST.CDS.2911).
- (S)-3-hydroxybutanoyl-CoA(4-) <-> crotonoyl-CoA(4-) + H2O in the cytosol. 3-hydroxyacyl-CoA dehydratase (3-hydroxybutanoyl-CoA) (EC 4.2.1.150, 4.2.1.17, 4.2.1.55), encoded by Lelliottia_amnigena_S32_bc32__testmultiplegenomes.RAST.CDS.2912 or Lelliottia_amnigena_S32_bc32__testmultiplegenomes.RAST.CDS.4414 or Lelliottia_amnigena_S32_bc32__testmultiplegenomes.RAST.CDS.4413 or Lelliottia_amnigena_S32_bc32__testmultiplegenomes.RAST.CDS.2909 or Lelliottia_amnigena_S32_bc32__testmultiplegenomes.RAST.CDS.4415 or Lelliottia_amnigena_S32_bc32__testmultiplegenomes.RAST.CDS.2910 or Lelliottia_amnigena_S32_bc32__testmultiplegenomes.RAST.CDS.2908 or Lelliottia_amnigena_S32_bc32__testmultiplegenomes.RAST.CDS.2911.
- 3-Oxohexanoyl-CoA + H+ + NADH <-> (S)-3-Hydroxyhexanoyl-CoA + NAD+ in the cytosol. 3-hydroxyacyl-CoA dehydrogenase (3-oxohexanoyl-CoA) (EC 1.1.1.211, 1.1.1.35), encoded by Lelliottia_amnigena_S32_bc32__testmultiplegenomes.RAST.CDS.2909 or Lelliottia_amnigena_S32_bc32__testmultiplegenomes.RAST.CDS.4413 or Lelliottia_amnigena_S32_bc32__testmultiplegenomes.RAST.CDS.4414 or Lelliottia_amnigena_S32_bc32__testmultiplegenomes.RAST.CDS.2912 or Lelliottia_amnigena_S32_bc32__testmultiplegenomes.RAST.CDS.2911 or Lelliottia_amnigena_S32_bc32__testmultiplegenomes.RAST.CDS.2908 or Lelliottia_amnigena_S32_bc32__testmultiplegenomes.RAST.CDS.4415 or Lelliottia_amnigena_S32_bc32__testmultiplegenomes.RAST.CDS.2910.
- (3S)-3-Hydroxyadipyl-CoA + NAD+ -> H+ + NADH + 3-Oxoadipyl-CoA in the cytosol. 3-hydroxyadipyl-CoA dehydrogenase (NADH) (EC 1.1.1.157, 1.1.1.35), encoded by Lelliottia_amnigena_S32_bc32__testmultiplegenomes.RAST.CDS.4414 or Lelliottia_amnigena_S32_bc32__testmultiplegenomes.RAST.CDS.4413 or Lelliottia_amnigena_S32_bc32__testmultiplegenomes.RAST.CDS.2909 or Lelliottia_amnigena_S32_bc32__testmultiplegenomes.RAST.CDS.2912 or Lelliottia_amnigena_S32_bc32__testmultiplegenomes.RAST.CDS.2911 or Lelliottia_amnigena_S32_bc32__testmultiplegenomes.RAST.CDS.2908 or Lelliottia_amnigena_S32_bc32__testmultiplegenomes.RAST.CDS.4415 or Lelliottia_amnigena_S32_bc32__testmultiplegenomes.RAST.CDS.2910.
- Acetyl-ACP + H+ + Malonyl-[acyl-carrier protein] -> acyl carrier protein + Acetoacetyl-ACP + CO2 in the cytosol. beta-ketoacyl-ACP synthase (EC 2.3.1.-, 2.3.1.179, 2.3.1.180), encoded by Lelliottia_amnigena_S32_bc32__testmultiplegenomes.RAST.CDS.4429 or Lelliottia_amnigena_S32_bc32__testmultiplegenomes.RAST.CDS.653.
- acyl carrier protein + ATP + tetradecenoate (n-C14:1) -> AMP + Diphosphate + cis-tetradec-7-enoyl-[acyl-carrier protein] (n-C14:1) in the cytosol. acyl-[acyl-carrier-protein] synthetase  (n-C14:1) (EC 6.2.1.20), encoded by Lelliottia_amnigena_S32_bc32__testmultiplegenomes.RAST.CDS.654.
- acyl carrier protein + ATP + Hexadecanoate (n-C16:0) -> AMP + Palmitoyl-ACP (n-C16:0ACP) + Diphosphate in the cytosol. acyl-[acyl-carrier-protein] synthetase  (n-C16:0) (EC 6.2.1.20), encoded by (Lelliottia_amnigena_S32_bc32__testmultiplegenomes.RAST.CDS.3842 or Lelliottia_amnigena_S32_bc32__testmultiplegenomes.RAST.CDS.3840 or Lelliottia_amnigena_S32_bc32__testmultiplegenomes.RAST.CDS.3841) or (Lelliottia_amnigena_S32_bc32__testmultiplegenomes.RAST.CDS.3841 or Lelliottia_amnigena_S32_bc32__testmultiplegenomes.RAST.CDS.3842 or Lelliottia_amnigena_S32_bc32__testmultiplegenomes.RAST.CDS.3840).
- H+ + Malonyl-[acyl-carrier protein] + Palmitoyl-ACP (n-C16:0ACP) -> 3-Oxooctadecanoyl-[acyl-carrier protein] + acyl carrier protein + CO2 in the cytosol. 3-oxoacyl-[acyl-carrier-protein] synthase (n-C18:0) (EC 2.3.1.41), encoded by Lelliottia_amnigena_S32_bc32__testmultiplegenomes.RAST.CDS.4429 or Lelliottia_amnigena_S32_bc32__testmultiplegenomes.RAST.CDS.653.
- 3-Oxooctadecanoyl-[acyl-carrier protein] + H+ + NADPH <-> (R)-3-Hydroxyoctadecanoyl-[acyl-carrier protein] + NADP+ in the cytosol. 3-oxoacyl-[acyl-carrier-protein] reductase (n-C18:0) (EC 1.1.1.100), encoded by Lelliottia_amnigena_S32_bc32__testmultiplegenomes.RAST.CDS.656 or Lelliottia_amnigena_S32_bc32__testmultiplegenomes.RAST.CDS.655.
- (R)-3-Hydroxyoctadecanoyl-[acyl-carrier protein] -> H2O + trans-octadec-2-enoyl-[acyl-carrier protein] in the cytosol. 3-hydroxyacyl-[acyl-carrier-protein] dehydratase (n-C18:0) (EC 2.3.1.-, 4.2.1.-, 4.2.1.61), encoded by Lelliottia_amnigena_S32_bc32__testmultiplegenomes.RAST.CDS.1654 or Lelliottia_amnigena_S32_bc32__testmultiplegenomes.RAST.CDS.1655.
- H+ + NADH + trans-octadec-2-enoyl-[acyl-carrier protein] -> NAD+ + Octadecanoyl-ACP (n-C18:0ACP) in the cytosol. enoyl-[acyl-carrier-protein] reductase (NADH) (n-C18:0) (EC 1.3.1.9), encoded by Lelliottia_amnigena_S32_bc32__testmultiplegenomes.RAST.CDS.5386.
- acyl carrier protein + ATP + Hexadecenoate (n-C16:1) -> AMP + cis-hexadec-9-enoyl-[acyl-carrier protein] (n-C16:1) + Diphosphate in the cytosol. acyl-[acyl-carrier-protein] synthetase  (n-C16:1), encoded by (Lelliottia_amnigena_S32_bc32__testmultiplegenomes.RAST.CDS.3841 or Lelliottia_amnigena_S32_bc32__testmultiplegenomes.RAST.CDS.3840 or Lelliottia_amnigena_S32_bc32__testmultiplegenomes.RAST.CDS.3842) or Lelliottia_amnigena_S32_bc32__testmultiplegenomes.RAST.CDS.654 or (Lelliottia_amnigena_S32_bc32__testmultiplegenomes.RAST.CDS.3842 or Lelliottia_amnigena_S32_bc32__testmultiplegenomes.RAST.CDS.3840 or Lelliottia_amnigena_S32_bc32__testmultiplegenomes.RAST.CDS.3841).
- acyl carrier protein + ATP + laurate -> AMP + Dodecanoyl-ACP (n-C12:0ACP) + Diphosphate in the cytosol. acyl-[acyl-carrier-protein] synthetase  (n-C12:0) (EC 6.2.1.), encoded by Lelliottia_amnigena_S32_bc32__testmultiplegenomes.RAST.CDS.654 or (Lelliottia_amnigena_S32_bc32__testmultiplegenomes.RAST.CDS.3842 or Lelliottia_amnigena_S32_bc32__testmultiplegenomes.RAST.CDS.3841 or Lelliottia_amnigena_S32_bc32__testmultiplegenomes.RAST.CDS.3840) or (Lelliottia_amnigena_S32_bc32__testmultiplegenomes.RAST.CDS.3841 or Lelliottia_amnigena_S32_bc32__testmultiplegenomes.RAST.CDS.3840 or Lelliottia_amnigena_S32_bc32__testmultiplegenomes.RAST.CDS.3842).
- Dodecanoyl-ACP (n-C12:0ACP) + H+ + Malonyl-[acyl-carrier protein] -> 3-Oxotetradecanoyl-[acyl-carrier protein] + acyl carrier protein + CO2 in the cytosol. 3-oxoacyl-[acyl-carrier-protein] synthase (n-C14:0) (EC 2.3.1.86), encoded by Lelliottia_amnigena_S32_bc32__testmultiplegenomes.RAST.CDS.4429 or Lelliottia_amnigena_S32_bc32__testmultiplegenomes.RAST.CDS.653.
- 3-Oxotetradecanoyl-[acyl-carrier protein] + H+ + NADPH <-> (R)-3-Hydroxytetradecanoyl-[acyl-carrier protein] + NADP+ in the cytosol. 3-oxoacyl-[acyl-carrier-protein] reductase (n-C14:0) (EC 1.1.1.100, 2.3.1.-, 2.3.1.85), encoded by Lelliottia_amnigena_S32_bc32__testmultiplegenomes.RAST.CDS.656 or Lelliottia_amnigena_S32_bc32__testmultiplegenomes.RAST.CDS.655.
- (R)-3-Hydroxytetradecanoyl-[acyl-carrier protein] -> H2O + trans-Tetradec-2-enoyl-[acyl-carrier protein] in the cytosol. 3-hydroxyacyl-[acyl-carrier-protein] dehydratase (n-C14:0) (EC 2.3.1.-, 2.3.1.85, 2.3.1.86), encoded by Lelliottia_amnigena_S32_bc32__testmultiplegenomes.RAST.CDS.838.
- H+ + NADH + trans-Tetradec-2-enoyl-[acyl-carrier protein] -> Myristoyl-ACP (n-C14:0ACP) + NAD+ in the cytosol. enoyl-[acyl-carrier-protein] reductase (NADH) (n-C14:0) (EC 2.3.1.-), encoded by Lelliottia_amnigena_S32_bc32__testmultiplegenomes.RAST.CDS.5386.
- H+ + Malonyl-[acyl-carrier protein] + Myristoyl-ACP (n-C14:0ACP) -> 3-Oxohexadecanoyl-[acyl-carrier protein] + acyl carrier protein + CO2 in the cytosol. 3-oxoacyl-[acyl-carrier-protein] synthase (n-C16:0) (EC 2.3.1.86), encoded by Lelliottia_amnigena_S32_bc32__testmultiplegenomes.RAST.CDS.4429 or Lelliottia_amnigena_S32_bc32__testmultiplegenomes.RAST.CDS.653.
- 3-Oxohexadecanoyl-[acyl-carrier protein] + H+ + NADPH <-> R-3-hydroxypalmitoyl-[acyl-carrier protein] + NADP+ in the cytosol. 3-oxoacyl-[acyl-carrier-protein] reductase (n-C16:0) (EC 1.1.1.100, 2.3.1.-, 2.3.1.85), encoded by Lelliottia_amnigena_S32_bc32__testmultiplegenomes.RAST.CDS.656 or Lelliottia_amnigena_S32_bc32__testmultiplegenomes.RAST.CDS.655.
- R-3-hydroxypalmitoyl-[acyl-carrier protein] -> H2O + trans-Hexadec-2-enoyl-[acyl-carrier protein] in the cytosol. 3-hydroxyacyl-[acyl-carrier-protein] dehydratase (n-C16:0) (EC 2.3.1.-, 2.3.1.85, 2.3.1.86), encoded by (Lelliottia_amnigena_S32_bc32__testmultiplegenomes.RAST.CDS.1654 or Lelliottia_amnigena_S32_bc32__testmultiplegenomes.RAST.CDS.1655) or Lelliottia_amnigena_S32_bc32__testmultiplegenomes.RAST.CDS.838.
- H+ + NADH + trans-Hexadec-2-enoyl-[acyl-carrier protein] -> NAD+ + Palmitoyl-ACP (n-C16:0ACP) in the cytosol. enoyl-[acyl-carrier-protein] reductase (NADH) (n-C16:0) (EC 1.3.1.9), encoded by Lelliottia_amnigena_S32_bc32__testmultiplegenomes.RAST.CDS.5386.
- acyl carrier protein + ATP + Decanoate (n-C10:0) -> AMP + Decanoyl-ACP (n-C10:0ACP) + Diphosphate in the cytosol. acyl-[acyl-carrier-protein] synthetase  (n-C10:0) (EC 6.2.1.20), encoded by (Lelliottia_amnigena_S32_bc32__testmultiplegenomes.RAST.CDS.3840 or Lelliottia_amnigena_S32_bc32__testmultiplegenomes.RAST.CDS.3841 or Lelliottia_amnigena_S32_bc32__testmultiplegenomes.RAST.CDS.3842) or Lelliottia_amnigena_S32_bc32__testmultiplegenomes.RAST.CDS.654 or (Lelliottia_amnigena_S32_bc32__testmultiplegenomes.RAST.CDS.3842 or Lelliottia_amnigena_S32_bc32__testmultiplegenomes.RAST.CDS.3840 or Lelliottia_amnigena_S32_bc32__testmultiplegenomes.RAST.CDS.3841).
- Decanoyl-ACP (n-C10:0ACP) + H+ + Malonyl-[acyl-carrier protein] -> 3-Oxododecanoyl-[acyl-carrier protein] + acyl carrier protein + CO2 in the cytosol. 3-oxoacyl-[acyl-carrier-protein] synthase (n-C12:0) (EC 2.3.1.86), encoded by Lelliottia_amnigena_S32_bc32__testmultiplegenomes.RAST.CDS.4429 or Lelliottia_amnigena_S32_bc32__testmultiplegenomes.RAST.CDS.653.
- 3-Oxododecanoyl-[acyl-carrier protein] + H+ + NADPH <-> (R)-3-Hydroxydodecanoyl-[acyl-carrier protein] + NADP+ in the cytosol. 3-oxoacyl-[acyl-carrier-protein] reductase (n-C12:0) (EC 1.1.1.100, 2.3.1.-, 2.3.1.85), encoded by Lelliottia_amnigena_S32_bc32__testmultiplegenomes.RAST.CDS.656 or Lelliottia_amnigena_S32_bc32__testmultiplegenomes.RAST.CDS.655.
- (R)-3-Hydroxydodecanoyl-[acyl-carrier protein] -> H2O + trans-Dodec-2-enoyl-[acyl-carrier protein] in the cytosol. 3-hydroxyacyl-[acyl-carrier-protein] dehydratase (n-C12:0) (EC 2.3.1.-, 2.3.1.85, 2.3.1.86), encoded by (Lelliottia_amnigena_S32_bc32__testmultiplegenomes.RAST.CDS.1655 or Lelliottia_amnigena_S32_bc32__testmultiplegenomes.RAST.CDS.1654) or Lelliottia_amnigena_S32_bc32__testmultiplegenomes.RAST.CDS.838.
- H+ + NADH + trans-Dodec-2-enoyl-[acyl-carrier protein] -> Dodecanoyl-ACP (n-C12:0ACP) + NAD+ in the cytosol. enoyl-[acyl-carrier-protein] reductase (NADH) (n-C12:0) (EC 2.3.1.-), encoded by Lelliottia_amnigena_S32_bc32__testmultiplegenomes.RAST.CDS.5386.
- acyl carrier protein + ATP + octanoate (n-C8:0) -> AMP + Octanoyl-ACP (n-C8:0ACP) + Diphosphate in the cytosol. acyl-[acyl-carrier-protein] synthetase  (n-C8:0) (EC 6.2.1.), encoded by (Lelliottia_amnigena_S32_bc32__testmultiplegenomes.RAST.CDS.3842 or Lelliottia_amnigena_S32_bc32__testmultiplegenomes.RAST.CDS.3840 or Lelliottia_amnigena_S32_bc32__testmultiplegenomes.RAST.CDS.3841) or (Lelliottia_amnigena_S32_bc32__testmultiplegenomes.RAST.CDS.3841 or Lelliottia_amnigena_S32_bc32__testmultiplegenomes.RAST.CDS.3840 or Lelliottia_amnigena_S32_bc32__testmultiplegenomes.RAST.CDS.3842).
- H+ + Malonyl-[acyl-carrier protein] + Octanoyl-ACP (n-C8:0ACP) -> 3-Oxodecanoyl-[acyl-carrier protein] + acyl carrier protein + CO2 in the cytosol. 3-oxoacyl-[acyl-carrier-protein] synthase (n-C10:0) (EC 2.3.1.86), encoded by Lelliottia_amnigena_S32_bc32__testmultiplegenomes.RAST.CDS.4429 or Lelliottia_amnigena_S32_bc32__testmultiplegenomes.RAST.CDS.653.
- 3-Oxodecanoyl-[acyl-carrier protein] + H+ + NADPH <-> (R)-3-Hydroxydecanoyl-[acyl-carrier protein] + NADP+ in the cytosol. 3-oxoacyl-[acyl-carrier-protein] reductase (n-C10:0) (EC 1.1.1.100, 2.3.1.-, 2.3.1.85), encoded by Lelliottia_amnigena_S32_bc32__testmultiplegenomes.RAST.CDS.656 or Lelliottia_amnigena_S32_bc32__testmultiplegenomes.RAST.CDS.655.
- (R)-3-Hydroxydecanoyl-[acyl-carrier protein] -> H2O + trans-Dec-2-enoyl-[acyl-carrier protein] in the cytosol. 3-hydroxyacyl-[acyl-carrier-protein] dehydratase (n-C10:0) (EC 2.3.1.-, 2.3.1.85, 2.3.1.86), encoded by Lelliottia_amnigena_S32_bc32__testmultiplegenomes.RAST.CDS.838.
- H+ + NADH + trans-Dec-2-enoyl-[acyl-carrier protein] -> Decanoyl-ACP (n-C10:0ACP) + NAD+ in the cytosol. enoyl-[acyl-carrier-protein] reductase (NADH) (n-C10:0) (EC 2.3.1.-), encoded by Lelliottia_amnigena_S32_bc32__testmultiplegenomes.RAST.CDS.5386.
- Acetoacetyl-ACP + H+ + NADPH <-> (3R)-3-Hydroxyacyl-[acyl-carrier protein] + NADP+ in the cytosol. 3-oxoacyl-[acyl-carrier-protein] reductase (n-C4:0) (EC 1.1.1.100), encoded by Lelliottia_amnigena_S32_bc32__testmultiplegenomes.RAST.CDS.655 or Lelliottia_amnigena_S32_bc32__testmultiplegenomes.RAST.CDS.656.
- (3R)-3-Hydroxyacyl-[acyl-carrier protein] -> But-2-enoyl-[acyl-carrier protein] + H2O in the cytosol. 3-hydroxyacyl-[acyl-carrier-protein] dehydratase (n-C4:0) (EC 4.2.1.58), encoded by Lelliottia_amnigena_S32_bc32__testmultiplegenomes.RAST.CDS.838.
- But-2-enoyl-[acyl-carrier protein] + H+ + NADH -> Butyryl-ACP (n-C4:0ACP) + NAD+ in the cytosol. enoyl-[acyl-carrier-protein] reductase (NADH) (n-C4:0) (EC 2.3.1.-), encoded by Lelliottia_amnigena_S32_bc32__testmultiplegenomes.RAST.CDS.5386.
- Butyryl-ACP (n-C4:0ACP) + H+ + Malonyl-[acyl-carrier protein] -> 3-Oxohexanoyl-[acyl-carrier protein] + acyl carrier protein + CO2 in the cytosol. 3-oxoacyl-[acyl-carrier-protein] synthase (n-C6:0) (EC 2.3.1.86), encoded by Lelliottia_amnigena_S32_bc32__testmultiplegenomes.RAST.CDS.4429 or Lelliottia_amnigena_S32_bc32__testmultiplegenomes.RAST.CDS.653.
- 3-Oxohexanoyl-[acyl-carrier protein] + H+ + NADPH <-> (R)-3-Hydroxyhexanoyl-[acyl-carrier protein] + NADP+ in the cytosol. 3-oxoacyl-[acyl-carrier-protein] reductase (n-C6:0) (EC 1.1.1.100, 2.3.1.-, 2.3.1.85), encoded by Lelliottia_amnigena_S32_bc32__testmultiplegenomes.RAST.CDS.656 or Lelliottia_amnigena_S32_bc32__testmultiplegenomes.RAST.CDS.655.
- (R)-3-Hydroxyhexanoyl-[acyl-carrier protein] -> H2O + trans-Hex-2-enoyl-[acyl-carrier protein] in the cytosol. 3-hydroxyacyl-[acyl-carrier-protein] dehydratase (n-C6:0) (EC 2.3.1.-, 2.3.1.85, 2.3.1.86), encoded by (Lelliottia_amnigena_S32_bc32__testmultiplegenomes.RAST.CDS.1655 or Lelliottia_amnigena_S32_bc32__testmultiplegenomes.RAST.CDS.1654) or Lelliottia_amnigena_S32_bc32__testmultiplegenomes.RAST.CDS.838.
- H+ + NADH + trans-Hex-2-enoyl-[acyl-carrier protein] -> Hexanoyl-ACP (n-C6:0ACP) + NAD+ in the cytosol. enoyl-[acyl-carrier-protein] reductase (NADH) (n-C6:0) (EC 2.3.1.-), encoded by Lelliottia_amnigena_S32_bc32__testmultiplegenomes.RAST.CDS.5386.
- H+ + Hexanoyl-ACP (n-C6:0ACP) + Malonyl-[acyl-carrier protein] -> 3-Oxooctanoyl-[acyl-carrier protein] + acyl carrier protein + CO2 in the cytosol. 3-oxoacyl-[acyl-carrier-protein] synthase (n-C8:0) (EC 2.3.1.86), encoded by Lelliottia_amnigena_S32_bc32__testmultiplegenomes.RAST.CDS.4429 or Lelliottia_amnigena_S32_bc32__testmultiplegenomes.RAST.CDS.653.
- 3-Oxooctanoyl-[acyl-carrier protein] + H+ + NADPH <-> (R)-3-Hydroxyoctanoyl-[acyl-carrier protein] + NADP+ in the cytosol. 3-oxoacyl-[acyl-carrier-protein] reductase (n-C8:0) (EC 1.1.1.100, 2.3.1.-, 2.3.1.85), encoded by Lelliottia_amnigena_S32_bc32__testmultiplegenomes.RAST.CDS.656 or Lelliottia_amnigena_S32_bc32__testmultiplegenomes.RAST.CDS.655.
- (R)-3-Hydroxyoctanoyl-[acyl-carrier protein] -> H2O + trans-Oct-2-enoyl-[acyl-carrier protein] in the cytosol. 3-hydroxyacyl-[acyl-carrier-protein] dehydratase (n-C8:0) (EC 2.3.1.-, 2.3.1.85, 2.3.1.86), encoded by (Lelliottia_amnigena_S32_bc32__testmultiplegenomes.RAST.CDS.1655 or Lelliottia_amnigena_S32_bc32__testmultiplegenomes.RAST.CDS.1654) or Lelliottia_amnigena_S32_bc32__testmultiplegenomes.RAST.CDS.838.
- H+ + NADH + trans-Oct-2-enoyl-[acyl-carrier protein] -> NAD+ + Octanoyl-ACP (n-C8:0ACP) in the cytosol. enoyl-[acyl-carrier-protein] reductase (NADH) (n-C8:0) (EC 2.3.1.-), encoded by Lelliottia_amnigena_S32_bc32__testmultiplegenomes.RAST.CDS.5386.

Genes: Lelliottia_amnigena_S32_bc32__testmultiplegenomes.RAST.CDS.838, Lelliottia_amnigena_S32_bc32__testmultiplegenomes.RAST.CDS.1655, Lelliottia_amnigena_S32_bc32__testmultiplegenomes.RAST.CDS.1654, Lelliottia_amnigena_S32_bc32__testmultiplegenomes.RAST.CDS.656, Lelliottia_amnigena_S32_bc32__testmultiplegenomes.RAST.CDS.655, Lelliottia_amnigena_S32_bc32__testmultiplegenomes.RAST.CDS.4429, Lelliottia_amnigena_S32_bc32__testmultiplegenomes.RAST.CDS.653, Lelliottia_amnigena_S32_bc32__testmultiplegenomes.RAST.CDS.654, Lelliottia_amnigena_S32_bc32__testmultiplegenomes.RAST.CDS.3842, Lelliottia_amnigena_S32_bc32__testmultiplegenomes.RAST.CDS.3840, Lelliottia_amnigena_S32_bc32__testmultiplegenomes.RAST.CDS.3841, Lelliottia_amnigena_S32_bc32__testmultiplegenomes.RAST.CDS.1606, Lelliottia_amnigena_S32_bc32__testmultiplegenomes.RAST.CDS.5386, Lelliottia_amnigena_S32_bc32__testmultiplegenomes.RAST.CDS.2912, Lelliottia_amnigena_S32_bc32__testmultiplegenomes.RAST.CDS.4414, Lelliottia_amnigena_S32_bc32__testmultiplegenomes.RAST.CDS.4413, Lelliottia_amnigena_S32_bc32__testmultiplegenomes.RAST.CDS.2909, Lelliottia_amnigena_S32_bc32__testmultiplegenomes.RAST.CDS.4415, Lelliottia_amnigena_S32_bc32__testmultiplegenomes.RAST.CDS.2910, Lelliottia_amnigena_S32_bc32__testmultiplegenomes.RAST.CDS.2908, Lelliottia_amnigena_S32_bc32__testmultiplegenomes.RAST.CDS.2911, Lelliottia_amnigena_S32_bc32__testmultiplegenomes.RAST.CDS.269, Lelliottia_amnigena_S32_bc32__testmultiplegenomes.RAST.CDS.5145

Subsystem: Fatty acid synthesis